Organism: Gimibacter soli 6D33, genome GCF_028463845.1 (Alphaproteobacteria); 11 of 12 orthologous groups of one pathway present.

- ModA, ABC-type molybdate transport system, periplasmic component (COG0725): PH603_RS06835 (WP_289505289.1, 260 aa)
- ModB, ABC-type molybdate transport system, permease component (COG4149): PH603_RS11485 (WP_289502670.1, 229 aa)
- ModC, ABC-type molybdate transport system, ATPase component (COG4148): PH603_RS11490 (WP_289502671.1, 226 aa)
- MoaA, GTP 3',8-cyclase MoaA (COG2896; EC 4.1.99.22): PH603_RS06105 (WP_289505129.1, 345 aa), PH603_RS07235 (WP_289505381.1, 328 aa)
  GTP + AH2 + S-adenosyl-L-methionine = (8S)-3',8-cyclo-7,8-dihydroguanosine 5'-triphosphate + 5'-deoxyadenosine + L-methionine + A + H(+)
- MoaC, Molybdenum cofactor biosynthesis enzyme MoaC (COG0315; EC 4.6.1.17): PH603_RS10445 (WP_289502470.1, 159 aa)
  (8S)-3',8-cyclo-7,8-dihydroguanosine 5'-triphosphate = cyclic pyranopterin phosphate + diphosphate
- MoaE, Molybdopterin synthase catalytic subunit MoaE (COG0314; EC 2.8.1.12): PH603_RS06765 (WP_289505275.1, 159 aa)
  2 [molybdopterin-synthase sulfur-carrier protein]-C-terminal-Gly-aminoethanethioate + cyclic pyranopterin phosphate + H2O = molybdopterin + 2 [molybdopterin-synthase sulfur-carrier protein]-C-terminal Gly-Gly + 2 H(+)
- MoaD, Molybdopterin synthase sulfur carrier subunit MoaD (COG1977; EC 2.8.1.12): PH603_RS06770 (WP_289505276.1, 83 aa)
  2 [molybdopterin-synthase sulfur-carrier protein]-C-terminal-Gly-aminoethanethioate + cyclic pyranopterin phosphate + H2O = molybdopterin + 2 [molybdopterin-synthase sulfur-carrier protein]-C-terminal Gly-Gly + 2 H(+)
- MobA, Molybdopterin-guanine dinucleotide biosynthesis protein A (COG0746; EC 2.7.7.77): PH603_RS05860 (WP_289505073.1, 521 aa), PH603_RS07300 (WP_289505399.1, 198 aa), PH603_RS12545 (WP_289502880.1, 610 aa)
  Mo-molybdopterin + GTP + H(+) = Mo-molybdopterin guanine dinucleotide + diphosphate
- ThiF, Molybdopterin biosynthesis adenylyltransferase (COG0476; EC 2.7.7.80): PH603_RS01190 (WP_289504090.1, 274 aa)
  [molybdopterin-synthase sulfur-carrier protein]-C-terminal Gly-Gly + ATP + H(+) = [molybdopterin-synthase sulfur-carrier protein]-C-terminal Gly-Gly-AMP + diphosphate
- MoeA, Molybdopterin Mo-transferase (COG0303; EC 2.10.1.1): PH603_RS07285 (WP_289505395.1, 409 aa), PH603_RS11765 (WP_289502724.1, 527 aa), PH603_RS12545 (WP_289502880.1, 610 aa), PH603_RS14925 (WP_289503466.1, 410 aa)
  adenylyl-molybdopterin + molybdate = Mo-molybdopterin + AMP + H(+)
- MoaB, Molybdopterin adenylyltransferase MoaB/MogA (COG0521; EC 2.7.7.75): PH603_RS06100 (WP_289505127.1, 176 aa), PH603_RS07230 (WP_289505380.1, 281 aa)
  molybdopterin + ATP + H(+) = adenylyl-molybdopterin + diphosphate
Not found in this genome: MobB (COG1763)

Pathway or system: Molybdopterin biosynthesis.
